Organism: Erigeron canadensis
Source: MapMan bin assignment (PLAZA 5.0)

Genes assigned to this bin (1):
- ECA232G4293

MapMan bin: Protein homeostasis > ubiquitin-proteasome system > ubiquitin-fold protein conjugation > UFM conjugation > UFM-conjugation E2 protein
Identifier: 19.2.2.6.3
Parent bin: Protein homeostasis > ubiquitin-proteasome system > ubiquitin-fold protein conjugation > UFM conjugation
